Pyridoxal phosphate biosynthesis in Tsuneonella mangrovi C9-11

Genome GCF_002269345.1 (Alphaproteobacteria); 5 of 8 orthologous groups present.

- PdxB, 4-phosphoerythronate dehydrogenase (COG1052; EC 1.1.1.290): CJO11_RS01435 (WP_095011112.1, 335 aa)
  4-phospho-D-erythronate + NAD(+) = (R)-3-hydroxy-2-oxo-4-phosphooxybutanoate + NADH + H(+)
- dxs, Deoxyxylulose-5-phosphate synthase (COG1154; EC 2.2.1.7): CJO11_RS08995 (WP_095012411.1, 640 aa)
  D-glyceraldehyde 3-phosphate + pyruvate + H(+) = 1-deoxy-D-xylulose 5-phosphate + CO2
- pdxA, 4-hydroxy-L-threonine phosphate dehydrogenase PdxA (COG1995; EC 1.1.1.262): CJO11_RS04680 (WP_240504560.1, 332 aa)
  4-(phosphooxy)-L-threonine + NAD(+) = 3-amino-2-oxopropyl phosphate + CO2 + NADH
- pdxJ, Pyridoxine 5'-phosphate synthase PdxJ (COG0854; EC 2.6.99.2): CJO11_RS03660 (WP_240504548.1, 245 aa)
  3-amino-2-oxopropyl phosphate + 1-deoxy-D-xylulose 5-phosphate = pyridoxine 5'-phosphate + phosphate + 2 H2O + H(+)
- pdxH, Pyridoxine/pyridoxamine 5'-phosphate oxidase (COG0259; EC 1.4.3.5): CJO11_RS08110 (WP_095012259.1, 201 aa)
  (1) pyridoxamine 5'-phosphate + O2 + H2O = pyridoxal 5'-phosphate + H2O2 + NH4(+). (2) pyridoxine 5'-phosphate + O2 = pyridoxal 5'-phosphate + H2O2
Not found in this genome: pdxK (COG2240), SNZ1 (COG0214), SNZ2 (COG0311)
